Hydrolases: acting on acid anhydrides (EC 3.6) in the metabolic network rhea_ECOLI of Escherichia coli (strain K12)

- guanosine-5'-triphosphate,3'-diphosphate diphosphatase: guanosine 3',5'-bis(diphosphate) + H(+) + phosphate <=> guanosine 3'-diphosphate 5'-triphosphate + H2O [generic compartment 1]. Genes: gpp. EC 3.6.1.40
- triphosphatase: diphosphate + phosphate <=> triphosphate + H2O [generic compartment 1]. Genes: ygiF. EC 3.6.1.25
- nucleoside-triphosphate phosphatase: H(+) + thiamine phosphate + phosphate <=> thiamine diphosphate + H2O [generic compartment 1]. Genes: nudJ. EC 3.6.1.15
- alpha-D-ribose 1-methylphosphonate 5-triphosphate diphosphatase: diphosphate + alpha-D-ribose 1-methylphosphonate 5-phosphate + H(+) <=> alpha-D-ribose 1-methylphosphonate 5-triphosphate + H2O [generic compartment 1]. Genes: phnM. EC 3.6.1.63
- NAD(+) diphosphatase: NADH + H2O <=> AMP + 2 H(+) + reduced beta-nicotinamide D-ribonucleotide [generic compartment 1]. Genes: nudC. EC 3.6.1.22
- ADP-sugar diphosphatase: GMP + alpha-D-mannose 1-phosphate + 2 H(+) <=> GDP-alpha-D-mannose + H2O [generic compartment 1]. Genes: nudK. EC 3.6.1.21
- inorganic diphosphatase: diphosphate + H2O <=> H(+) + 2 phosphate [generic compartment 1]. Genes: ppa. EC 3.6.1.1
- NAD(+) diphosphatase: NAD(+) + H2O <=> AMP + 2 H(+) + beta-nicotinamide D-ribonucleotide [generic compartment 1]. Genes: nudC. EC 3.6.1.22
- XTP/dITP diphosphatase: diphosphate + dIMP + H(+) <=> dITP + H2O [generic compartment 1]. Genes: rdgB. EC 3.6.1.66
- ATP diphosphatase: diphosphate + AMP + H(+) <=> ATP + H2O [generic compartment 1]. Genes: mazG. EC 3.6.1.8
- phosphoribosyl-ATP diphosphatase: diphosphate + H(+) + 1-(5-phospho-beta-D-ribosyl)-5'-AMP <=> 1-(5-phospho-beta-D-ribosyl)-ATP + H2O [generic compartment 1]. Genes: hisI. EC 3.6.1.31
- UDP-2,3-diacylglucosamine diphosphatase: UMP + 2 H(+) + 2-N,3-O-bis[(3R)-3-hydroxytetradecanoyl]-alpha-D-glucosaminyl 1-phosphate <=> UDP-2-N,3-O-bis[(3R)-3-hydroxytetradecanoyl]-alpha-D-glucosamine + H2O [generic compartment 1]. Genes: lpxH. EC 3.6.1.54
- ADP-sugar diphosphatase: GMP + alpha-D-glucose 1-phosphate + 2 H(+) <=> GDP-alpha-D-glucose + H2O [generic compartment 1]. Genes: nudK. EC 3.6.1.21
- ADP + H(+) + phosphate <=> ATP + H2O [generic compartment 1]. Genes: dbpA or deaD or dinG or dnaB or dnaC or ettA or helD or hrpA or hrpB or radD or recB or recD or recG or recQ or rep or rhlB or rhlE or ruvB or srmB or TRAI1_ECOLI or uup or uvrD or yoaA. EC 3.6.4.13, 5.6.2.4, 5.6.2.3, 3.6.4.12
- acylphosphatase: an acyl phosphate + H2O <=> a carboxylate + phosphate [generic compartment 1]. Genes: yccX. EC 3.6.1.7
- CDP-diacylglycerol diphosphatase: CMP + a 1,2-diacyl-sn-glycero-3-phosphate <=> a CDP-1,2-diacyl-sn-glycerol + H2O [generic compartment 1]. Genes: cdh. EC 3.6.1.26
- exopolyphosphatase: [phosphate](n-1) + phosphate <=> [phosphate](n) + H2O [generic compartment 1]. Genes: umpG or ppx. EC 3.6.1.11
- nucleotide diphosphatase: diphosphate + a ribonucleoside 5'-phosphate <=> a ribonucleoside 5'-triphosphate + H2O [generic compartment 1]. Genes: nudI. EC 3.6.1.9
- diacylglycerol diphosphate phosphatase: a 1,2-diacyl-sn-glycero-3-phosphate + phosphate <=> a 1,2-diacyl-sn-glycerol 3-diphosphate + H2O [generic compartment 1]. Genes: pgpB. EC 3.6.1.75
- nucleotide diphosphatase: diphosphate + a 2'-deoxyribonucleoside 5'-phosphate <=> a 2'-deoxyribonucleoside 5'-triphosphate + H2O [generic compartment 1]. Genes: nudI. EC 3.6.1.9
- GDP + D-mannose + H(+) <=> GDP-alpha-D-mannose + H2O [generic compartment 1]. Genes: gmm. EC 3.6.1
- inosine/xanthosine triphosphatase: XTP + H2O <=> H(+) + XDP + phosphate [generic compartment 1]. Genes: yjjX. EC 3.6.1.73
- GDP + H(+) + phosphate <=> GTP + H2O [generic compartment 1]. Genes: argK or bipA or fusA or ftsY or lepA or appA or ffh or ycjX or yeiR or yjiA. EC 3.6.5.4, 3.6.5.n1, 3.6.5.2
- XTP/dITP diphosphatase: XTP + H2O <=> XMP + diphosphate + H(+) [generic compartment 1]. Genes: rdgB. EC 3.6.1.66
- (d)CTP diphosphatase: CMP + diphosphate + H(+) <=> CTP + H2O [generic compartment 1]. Genes: nudG. EC 3.6.1.65
- UTP + H2O <=> diphosphate + UMP + H(+) [generic compartment 1]. Genes: yhdE or ygjP. EC 3.6.1.9
- XTP/dITP diphosphatase: IMP + diphosphate + H(+) <=> ITP + H2O [generic compartment 1]. Genes: rdgB. EC 3.6.1.66
- inosine/xanthosine triphosphatase: ITP + H2O <=> IDP + H(+) + phosphate [generic compartment 1]. Genes: yjjX. EC 3.6.1.73
- bis(5'-nucleosyl)-tetraphosphatase (symmetrical): P(1),P(4)-bis(5'-adenosyl) tetraphosphate + H2O <=> 2 ADP + 2 H(+) [generic compartment 1]. Genes: apaH. EC 3.6.1.41
- undecaprenyl-diphosphate phosphatase: di-trans,octa-cis-undecaprenyl diphosphate + H2O <=> di-trans,octa-cis-undecaprenyl phosphate + H(+) + phosphate [generic compartment 1]. Genes: pgpB or bacA or ybjG. EC 3.6.1.27
- 8-oxo-dGTP diphosphatase: diphosphate + 8-oxo-dGMP + H(+) <=> 8-oxo-dGTP + H2O [generic compartment 1]. Genes: mutT. EC 3.6.1.55
- 8-oxo-dGTP diphosphatase: 8-oxo-dGMP + H(+) + phosphate <=> 8-oxo-dGDP + H2O [generic compartment 1]. Genes: mutT. EC 3.6.1.55
- 8-oxo-dGTP diphosphatase: diphosphate + 8-oxo-GMP + H(+) <=> 8-oxo-GTP + H2O [generic compartment 1]. Genes: mutT. EC 3.6.1.55
- 8-oxo-dGTP diphosphatase: 8-oxo-GMP + H(+) + phosphate <=> 8-oxo-GDP + H2O [generic compartment 1]. Genes: mutT. EC 3.6.1.55
- ADP-beta-D-ribose + H2O <=> alpha-D-ribofuranose 5-phosphate + AMP + 2 H(+) [generic compartment 1]. Genes: nudF or nudE. EC 3.6.1.13
- dihydroneopterin triphosphate diphosphatase: diphosphate + 7,8-dihydroneopterin 3'-phosphate + H(+) <=> 7,8-dihydroneopterin 3'-triphosphate + H2O [generic compartment 1]. Genes: nudB. EC 3.6.1.67
- 4-amino-2-methyl-5-(diphosphooxymethyl)pyrimidine + H2O <=> 4-amino-2-methyl-5-(phosphooxymethyl)pyrimidine + H(+) + phosphate [generic compartment 1]. Genes: cof or nudJ. EC 3.6.1
- diphosphate + H(+) + dCMP <=> dCTP + H2O [generic compartment 1]. Genes: nudI or nudG. EC 3.6.1.12, 3.6.1.9, 3.6.1.23, 3.6.1.65
- nucleotide diphosphatase: diphosphate + H(+) + dTMP <=> dTTP + H2O [generic compartment 1]. Genes: nudI or yhdE. EC 3.6.1.9, 3.6.1.23
- dUTP diphosphatase: diphosphate + H(+) + dUMP <=> dUTP + H2O [generic compartment 1]. Genes: dut or nudI. EC 3.6.1.23, 3.6.1.9
